Organism: Neoundibacterium piscinae. Proteins placed by automatic annotation (unreviewed entries).

Sub-pathway: L-homoserine from L-aspartate
Step 1 of 3: aspartate kinase (EC 2.7.2.4). Genes: EJG51_003745 (A0A6M4A2F2)
  L-aspartate + ATP = 4-phospho-L-aspartate + ADP [RHEA:23776]
Step 2 of 3: aspartate-semialdehyde dehydrogenase (EC 1.2.1.11). Genes: asd (EJG51_005305, A0A6M4A346)
  L-aspartate 4-semialdehyde + phosphate + NADP(+) = 4-phospho-L-aspartate + NADPH + H(+) [RHEA:24284]

Sub-pathway: L-methionine from L-homocysteine (MetE route)
Step 1 of 1: 5-methyltetrahydropteroyltriglutamate--homocysteine S-methyltransferase (EC 2.1.1.14). Genes: metE (EJG51_004395, A0A6M4A227)
  5-methyltetrahydropteroyltri-L-glutamate + L-homocysteine = tetrahydropteroyltri-L-glutamate + L-methionine [RHEA:21196]

Sub-pathway: O-succinyl-L-homoserine from L-homoserine
Step 1 of 1: homoserine O-succinyltransferase (EC 2.3.1.46). Genes: metXS (EJG51_010315, A0A6M4A4W8)
  L-homoserine + succinyl-CoA = O-succinyl-L-homoserine + CoA [RHEA:22008]

Not placed at a step:
Other members. Genes: EJG51_000655 (A0A6M4A070)

Pathway: L-methionine biosynthesis via de novo pathway (amino-acid biosynthesis) in Neoundibacterium piscinae.
